# Phenylalanine metabolism - Chitinophaga sancti
KEGG pathway csac00360
Organism: Chitinophaga sancti (Prokaryotes > Bacteria > Bacteroidota > Chitinophaga)
Derived from the reference map by orthology, which does not show that the pathway is active here.
Class: Metabolism > Amino acid metabolism

Phenylacetate degradation, phenylaxetate => acetyl-CoA/succinyl-CoA (module M00878, partly present)
1. Phenylacetic acid => Phenylacetyl-CoA. ATP + Phenylacetic acid + CoA <=> AMP + Diphosphate + Phenylacetyl-CoA (R02539, EC 6.2.1.30). Catalysed by phenylacetate-CoA ligase: SIO70_10790.
2. Phenylacetyl-CoA => 2-(1,2-Epoxy-1,2-dihydrophenyl)acetyl-CoA. Phenylacetyl-CoA + Oxygen + NADPH + H+ <=> 2-(1,2-Epoxy-1,2-dihydrophenyl)acetyl-CoA + H2O + NADP+ (R09838, EC 1.14.13.149). Catalysed by ring-1,2-phenylacetyl-CoA epoxidase subunit PaaA: paaA (SIO70_05240); ring-1,2-phenylacetyl-CoA epoxidase subunit PaaB: SIO70_05245; ring-1,2-phenylacetyl-CoA epoxidase subunit PaaC: paaC (SIO70_05250); ring-1,2-phenylacetyl-CoA epoxidase subunit PaaD: paaD (SIO70_05255); ring-1,2-phenylacetyl-CoA epoxidase subunit PaaE: SIO70_03375.
3. 2-(1,2-Epoxy-1,2-dihydrophenyl)acetyl-CoA <=> 2-Oxepin-2(3H)-ylideneacetyl-CoA (R09837, EC 5.3.3.18). Catalysed by 2-(1,2-epoxy-1,2-dihydrophenyl)acetyl-CoA isomerase: SIO70_04385.
4. 2-Oxepin-2(3H)-ylideneacetyl-CoA => 3-Oxo-5,6-dehydrosuberyl-CoA semialdehyde. Reaction R09836. No gene is listed for this step.
5. 3-Oxo-5,6-dehydrosuberyl-CoA semialdehyde => 3-Oxo-5,6-dehydrosuberyl-CoA. Reaction R09820. No gene is listed for this step.
6. 3-Oxo-5,6-dehydrosuberyl-CoA => 5-Carboxy-2-pentenoyl-CoA. 3-Oxo-5,6-dehydrosuberyl-CoA + CoA <=> 5-Carboxy-2-pentenoyl-CoA + Acetyl-CoA (R09839, EC 2.3.1.223). Catalysed by 2-(1,2-epoxy-1,2-dihydrophenyl)acetyl-CoA isomerase: SIO70_04385.
7. 5-Carboxy-2-pentenoyl-CoA => (3S)-3-Hydroxyadipyl-CoA. 5-Carboxy-2-pentenoyl-CoA + H2O <=> (3S)-3-Hydroxyadipyl-CoA (R06942, EC 4.2.1.17). Catalysed by enoyl-CoA hydratase: SIO70_27805.
8. (3S)-3-Hydroxyadipyl-CoA => 3-Oxoadipyl-CoA. (3S)-3-Hydroxyadipyl-CoA + NAD+ <=> 3-Oxoadipyl-CoA + NADH + H+ (R06941, EC 1.1.1.157). Catalysed by 3-hydroxybutyryl-CoA dehydrogenase: SIO70_04820, SIO70_28820.
9. 3-Oxoadipyl-CoA => Succinyl-CoA. Reaction R00829. No gene is listed for this step.

Further reactions
Phenylpyruvate <=> L-Phenylalanine. L-Phenylalanine + 2-Oxoglutarate <=> Phenylpyruvate + L-Glutamate (R00694, EC 2.6.1.1, 2.6.1.9). Catalysed by aspartate aminotransferase: SIO70_04485, SIO70_09400, SIO70_27590; histidinol-phosphate aminotransferase: SIO70_01130, hisC (SIO70_10510).
D-Phenylalanine => Phenylpyruvate. D-Phenylalanine + H2O + Quinone <=> Phenylpyruvate + Ammonia + Hydroquinone (R01374, EC 1.4.5.1). Catalysed by D-amino-acid dehydrogenase: SIO70_16635.
Phenylpyruvate => 2-Hydroxyphenylacetate. Phenylpyruvate + Oxygen <=> 2-Hydroxyphenylacetate + CO2 (R01372, EC 1.13.11.27). Catalysed by 4-hydroxyphenylpyruvate dioxygenase: hppD (SIO70_17235).
L-Phenylalanine => 2-Phenylacetamide. L-Phenylalanine + Oxygen <=> 2-Phenylacetamide + CO2 (R00698, EC 1.11.1.21). Catalysed by catalase-peroxidase: katG (SIO70_25200).
Phenethylamine <=> Phenylacetaldehyde. Phenethylamine + Oxygen + H2O <=> Phenylacetaldehyde + Ammonia + Hydrogen peroxide (R02613, EC 1.4.3.4). Catalysed by monoamine oxidase: SIO70_01125.
